Organism: Litoreibacter halocynthiae. Proteins placed by automatic annotation (unreviewed entries).

Sub-pathway: 2-hydroxy-3-oxobutyl phosphate from D-ribulose 5-phosphate
Step 1 of 1: 3,4-dihydroxy-2-butanone-4-phosphate synthase (EC 4.1.99.12). Genes: ribB (BDE40_1785, A0A4R7LIF3)
  D-ribulose 5-phosphate = (2S)-2-hydroxy-3-oxobutyl phosphate + formate + H(+) [RHEA:18457]

Sub-pathway: 5-amino-6-(D-ribitylamino)uracil from GTP
Step 1 of 4: GTP cyclohydrolase II (EC 3.5.4.25). Genes: ribA (BDE40_3228, A0A4R7LC10)
  GTP + 4 H2O = 2,5-diamino-6-hydroxy-4-(5-phosphoribosylamino)-pyrimidine + formate + 2 phosphate + 3 H(+) [RHEA:23704]
Step 2 of 4: diaminohydroxyphosphoribosylaminopyrimidine deaminase (EC 3.5.4.26); 5-amino-6-(5-phosphoribosylamino)uracil reductase (EC 1.1.1.193). Genes: BDE40_1793 (A0A4R7LH39)
  2,5-diamino-6-hydroxy-4-(5-phosphoribosylamino)-pyrimidine + H2O + H(+) = 5-amino-6-(5-phospho-D-ribosylamino)uracil + NH4(+) [RHEA:21868]
  5-amino-6-(5-phospho-D-ribitylamino)uracil + NADP(+) = 5-amino-6-(5-phospho-D-ribosylamino)uracil + NADPH + H(+) [RHEA:17845]

Sub-pathway: riboflavin from 2-hydroxy-3-oxobutyl phosphate and 5-amino-6-(D-ribitylamino)uracil
Step 1 of 2: 6,7-dimethyl-8-ribityllumazine synthase (EC 2.5.1.78). Genes: ribH (BDE40_2599, A0A4R7LGQ7), ribH (BDE40_1784, A0A4R7LH52)
  (2S)-2-hydroxy-3-oxobutyl phosphate + 5-amino-6-(D-ribitylamino)uracil = 6,7-dimethyl-8-(1-D-ribityl)lumazine + phosphate + 2 H2O + H(+) [RHEA:26152]

Pathway: riboflavin biosynthesis (cofactor biosynthesis) in Litoreibacter halocynthiae.
